EMBL GEMs Aliiroseovarius crassostreae CV919 312: Nucleotides
Organism: Aliiroseovarius crassostreae CV919 312
4 reactions and 3 genes.
The model file names no subsystems; reactions are grouped by the subsystem or pathway that their identifiers have in BiGG, VMH, KEGG or MetaCyc, so a group may be only a fragment of its pathway.

reaction | equation | compartment | EC | gene rule | PMID
ADKd: Adenylate kinase (d form) | DAMP + DATP ⇌ 2 DADP | cytosol | - | WP_055192892.1 | -
CPK1: Adenylate kinase | CMP + CTP ⇌ 2 CDP | cytosol | - | WP_055187956.1 | -
CYTK2_1: Adenylate kinase | CTP + DCMP ⇌ CDP + DCDP | cytosol | - | WP_055187956.1 | -
SADT: Sulfate adenylyltransferase | ATP + H+ + Sulfate → Adenosine 5'-phosphosulfate + Diphosphate | cytosol | 2.7.7.4 | WP_055188731.1 | -

Genes: WP_055192892.1, WP_055187956.1, WP_055188731.1